Organism: Swaminathania salitolerans. Proteins placed by automatic annotation (unreviewed entries).

Sub-pathway: L-histidine from 5-phospho-alpha-D-ribose 1-diphosphate
Step 1 of 9: ATP phosphoribosyltransferase (EC 2.4.2.17). Genes: hisG (SSA02_25060, A0A511BUA1)
  1-(5-phospho-beta-D-ribosyl)-ATP + diphosphate = 5-phospho-alpha-D-ribose 1-diphosphate + ATP [RHEA:18473]
Step 2 of 9: phosphoribosyl-ATP diphosphatase (EC 3.6.1.31). Genes: hisE (SSA02_10590, A0A511BNH7)
  1-(5-phospho-beta-D-ribosyl)-ATP + H2O = 1-(5-phospho-beta-D-ribosyl)-5'-AMP + diphosphate + H(+) [RHEA:22828]
Step 3 of 9: phosphoribosyl-AMP cyclohydrolase (EC 3.5.4.19); phosphoribosyl-ATP diphosphatase (EC 3.6.1.31). Genes: hisI (SSA02_22820, A0A511BS27)
  1-(5-phospho-beta-D-ribosyl)-5'-AMP + H2O = 1-(5-phospho-beta-D-ribosyl)-5-[(5-phospho-beta-D-ribosylamino)methylideneamino]imidazole-4-carboxamide [RHEA:20049]
  1-(5-phospho-beta-D-ribosyl)-ATP + H2O = 1-(5-phospho-beta-D-ribosyl)-5'-AMP + diphosphate + H(+) [RHEA:22828]
Step 4 of 9: 1-(5-phosphoribosyl)-5-[(5-phosphoribosylamino)methylideneamino]imidazole-4-carboxamide isomerase (EC 5.3.1.16). Genes: hisA (SSA02_10610, A0A511BV85)
  1-(5-phospho-beta-D-ribosyl)-5-[(5-phospho-beta-D-ribosylamino)methylideneamino]imidazole-4-carboxamide = 5-[(5-phospho-1-deoxy-D-ribulos-1-ylimino)methylamino]-1-(5-phospho-beta-D-ribosyl)imidazole-4-carboxamide [RHEA:15469]
Step 5 of 9: imidazole glycerol-phosphate synthase (EC 4.3.2.10). Genes: hisF (SSA02_10600, A0A511BNH3)
  5-[(5-phospho-1-deoxy-D-ribulos-1-ylimino)methylamino]-1-(5-phospho-beta-D-ribosyl)imidazole-4-carboxamide + L-glutamine = D-erythro-1-(imidazol-4-yl)glycerol 3-phosphate + 5-amino-1-(5-phospho-beta-D-ribosyl)imidazole-4-carboxamide + L-glutamate + H(+) [RHEA:24793]
Step 5 of 9: imidazole glycerol-phosphate synthase (EC 4.3.2.10); glutaminase (EC 3.5.1.2). Genes: hisH (SSA02_10620, A0A511BNI9)
  5-[(5-phospho-1-deoxy-D-ribulos-1-ylimino)methylamino]-1-(5-phospho-beta-D-ribosyl)imidazole-4-carboxamide + L-glutamine = D-erythro-1-(imidazol-4-yl)glycerol 3-phosphate + 5-amino-1-(5-phospho-beta-D-ribosyl)imidazole-4-carboxamide + L-glutamate + H(+) [RHEA:24793]
  L-glutamine + H2O = L-glutamate + NH4(+) [RHEA:15889]
Step 6 of 9: imidazoleglycerol-phosphate dehydratase (EC 4.2.1.19). Genes: hisB (SSA02_10640, A0A511BNJ6)
  D-erythro-1-(imidazol-4-yl)glycerol 3-phosphate = 3-(imidazol-4-yl)-2-oxopropyl phosphate + H2O [RHEA:11040]
Step 7 of 9: histidinol-phosphate transaminase (EC 2.6.1.9). Genes: hisC1 (SSA02_05420, A0A511BM13)
  L-histidinol phosphate + 2-oxoglutarate = 3-(imidazol-4-yl)-2-oxopropyl phosphate + L-glutamate [RHEA:23744]
Step 9 of 9: histidinol dehydrogenase (EC 1.1.1.23). Genes: hisD (SSA02_25050, A0A511BTA7)
  L-histidinol + 2 NAD(+) + H2O = L-histidine + 2 NADH + 3 H(+) [RHEA:20641]

Not placed at a step:
Other members. Genes: hisZ (SSA02_20910, A0A511BY22)

Pathway: L-histidine biosynthesis (amino-acid biosynthesis) in Swaminathania salitolerans.
